Pathway: Thiamine metabolism - Roseovarius sp. AK1035
KEGG pathway rok00730
Organism: Roseovarius sp. AK1035 (Prokaryotes > Bacteria > Alphaproteobacteria > Roseovarius)
Projected from a reference pathway through KEGG orthologs, so not all of it need apply to this organism.
Class: Metabolism > Metabolism of cofactors and vitamins

## Thiamine biosynthesis, prokaryotes, AIR (+ DXP/glycine) => TMP/TPP (module M00895, partly present)
Step 1: Sulfur-carrier protein => Adenylyl-[sulfur-carrier protein]. Reaction R07459. No gene is listed for this step.
Step 2: Adenylyl-[sulfur-carrier protein] => Thiocarboxy-[sulfur-carrier protein]. Reaction R07461. No gene is listed for this step.
Step 3: New starting compound: Glycine => Iminoglycine. Glycine + Oxygen <=> Iminoglycine + Hydrogen peroxide (R07463, EC 1.4.3.19). Catalysed by glycine oxidase: RAK1035_0508, RAK1035_1273.
Step 4: 1-Deoxy-D-xylulose 5-phosphate + Iminoglycine + Thiocarboxy-[sulfur-carrier protein] => 2-[(2R,5Z)-2-Carboxy-4-methylthiazol-5(2H)-ylidene]ethyl phosphate. 1-Deoxy-D-xylulose 5-phosphate + Iminoglycine + Thiocarboxy-[sulfur-carrier protein] <=> 2-[(2R,5Z)-2-Carboxy-4-methylthiazol-5(2H)-ylidene]ethyl phosphate + Sulfur-carrier protein + 2 H2O (R10247, EC 2.8.1.10). Catalysed by thiazole synthase: RAK1035_1271.
Step 5: 2-[(2R,5Z)-2-Carboxy-4-methylthiazol-5(2H)-ylidene]ethyl phosphate => 2-(2-Carboxy-4-methylthiazol-5-yl)ethyl phosphate. Reaction R09977. No gene is listed for this step.
Step 6: New starting compound: Aminoimidazole ribotide => 4-Amino-2-methyl-5-(phosphooxymethyl)pyrimidine. Aminoimidazole ribotide + S-Adenosyl-L-methionine <=> 4-Amino-2-methyl-5-(phosphooxymethyl)pyrimidine + 5'-Deoxyadenosine + L-Methionine + Formate + CO (R03472, EC 4.1.99.17). Catalysed by phosphomethylpyrimidine synthase: RAK1035_2426.
Step 7: 4-Amino-2-methyl-5-(phosphooxymethyl)pyrimidine => 4-Amino-5-hydroxymethyl-2-methylpyrimidine diphosphate. ATP + 4-Amino-2-methyl-5-(phosphooxymethyl)pyrimidine <=> ADP + 4-Amino-5-hydroxymethyl-2-methylpyrimidine diphosphate (R04509, EC 2.7.4.7). Catalysed by hydroxymethylpyrimidine/phosphomethylpyrimidine kinase: RAK1035_1274.
Step 8: 4-Amino-5-hydroxymethyl-2-methylpyrimidine diphosphate + 2-(2-Carboxy-4-methylthiazol-5-yl)ethyl phosphate => Thiamin monophosphate. 4-Amino-5-hydroxymethyl-2-methylpyrimidine diphosphate + 2-(2-Carboxy-4-methylthiazol-5-yl)ethyl phosphate <=> Thiamin monophosphate + Diphosphate + CO2 (R10712, EC 2.5.1.3). Catalysed by thiamine-phosphate pyrophosphorylase: RAK1035_1270, RAK1035_3205.
Step 9: Thiamin monophosphate => Thiamin diphosphate. Reaction R00617. No gene is listed for this step.

## Thiamine salvage pathway, HMP/HET => TMP (module M00899, partly present)
Step 1: 5-(2-Hydroxyethyl)-4-methylthiazole => 4-Methyl-5-(2-phosphooxyethyl)thiazole. Reaction R04448. No gene is listed for this step.
Step 2: New starting compound: 4-Amino-5-hydroxymethyl-2-methylpyrimidine => 4-Amino-2-methyl-5-(phosphooxymethyl)pyrimidine. ATP + 4-Amino-5-hydroxymethyl-2-methylpyrimidine <=> ADP + 4-Amino-2-methyl-5-(phosphooxymethyl)pyrimidine (R03471, EC 2.7.1.49). Catalysed by hydroxymethylpyrimidine/phosphomethylpyrimidine kinase: RAK1035_1274.
Step 3: 4-Amino-2-methyl-5-(phosphooxymethyl)pyrimidine => 4-Amino-5-hydroxymethyl-2-methylpyrimidine diphosphate. Reaction R04509 (RAK1035_1274), as in step 7 of module M00895.
Step 4: 4-Amino-5-hydroxymethyl-2-methylpyrimidine diphosphate + 4-Methyl-5-(2-phosphooxyethyl)thiazole => Thiamin monophosphate. 4-Amino-5-hydroxymethyl-2-methylpyrimidine diphosphate + 4-Methyl-5-(2-phosphooxyethyl)thiazole <=> Diphosphate + Thiamin monophosphate (R03223, EC 2.5.1.3). Catalysed by thiamine-phosphate pyrophosphorylase: RAK1035_1270, RAK1035_3205.

## Further reactions
- Thiamin monophosphate => Thiamine. Thiamin monophosphate + H2O <=> Thiamine + Orthophosphate (R02135, EC 3.1.3.100). Catalysed by ribosome biogenesis GTPase / thiamine phosphate phosphatase: RAK1035_2946.
- Thiamine => Thiamin diphosphate. ATP + Thiamine <=> AMP + Thiamin diphosphate (R00619, EC 2.7.6.2). Catalysed by thiamine pyrophosphokinase: RAK1035_1388.
- Thiamin diphosphate => Thiamin monophosphate. Thiamin diphosphate + H2O <=> Thiamin monophosphate + Orthophosphate (R00615, EC 3.6.1.-). Catalysed by ribosome biogenesis GTPase / thiamine phosphate phosphatase: RAK1035_2946.
- Thiamin diphosphate => Thiamin triphosphate. Thiamin diphosphate + ADP <=> Thiamin triphosphate + AMP (R11319, EC 2.7.4.3). Catalysed by adenylate kinase: RAK1035_0531, RAK1035_1218.
- Thiamine => 4-Amino-5-hydroxymethyl-2-methylpyrimidine + 5-(2-Hydroxyethyl)-4-methylthiazole. Thiamine + H2O <=> 4-Amino-5-hydroxymethyl-2-methylpyrimidine + 5-(2-Hydroxyethyl)-4-methylthiazole + H+ (R02133, EC 3.5.99.2). Catalysed by thiaminase (transcriptional activator TenA): RAK1035_1267, RAK1035_2718.
- Thiamine => Thiamin monophosphate. ATP + Thiamine <=> ADP + Thiamin monophosphate (R02134, EC 2.7.1.89). Catalysed by thiamine kinase: RAK1035_0742.
- 4-Amino-5-aminomethyl-2-methylpyrimidine => 4-Amino-5-hydroxymethyl-2-methylpyrimidine. 4-Amino-5-aminomethyl-2-methylpyrimidine + H2O <=> 4-Amino-5-hydroxymethyl-2-methylpyrimidine + Ammonia (R09993, EC 3.5.99.2). Catalysed by thiaminase (transcriptional activator TenA): RAK1035_1267, RAK1035_2718.
- D-Glyceraldehyde 3-phosphate + Pyruvate => 1-Deoxy-D-xylulose 5-phosphate. Pyruvate + D-Glyceraldehyde 3-phosphate <=> 1-Deoxy-D-xylulose 5-phosphate + CO2 (R05636, EC 2.2.1.7). Catalysed by 1-deoxy-D-xylulose-5-phosphate synthase: RAK1035_2980, RAK1035_3765.
- [Enzyme]-cysteine + L-Cysteine => [Enzyme]-S-sulfanylcysteine. [Enzyme]-cysteine + L-Cysteine <=> [Enzyme]-S-sulfanylcysteine + L-Alanine (R07460, EC 2.8.1.7). Catalysed by cysteine desulfurase: RAK1035_3045.
